Phosphatidylethanolamine biosynthesis in Immundisolibacter cernigliae

Class: Phospholipid metabolism. Proteins placed by automatic annotation (unreviewed entries).

Sub-pathway: phosphatidylethanolamine from CDP-diacylglycerol
Step 2 of 2: phosphatidylserine decarboxylase (EC 4.1.1.65). Genes: psd (PG2T_13040, A0A1B1YXV4)
  a 1,2-diacyl-sn-glycero-3-phospho-L-serine + H(+) = a 1,2-diacyl-sn-glycero-3-phosphoethanolamine + CO2 [RHEA:20828]
